Nucleotide interconversion in Capnocytophaga ochracea str Holt 25
Subsystem of AGORA2 Capnocytophaga ochracea str Holt 25, a genome-scale metabolic model of Capnocytophaga ochracea str Holt 25, version 2.01. It holds 55 reactions and 36 genes.

- AMP + ATP <-> 2 ADP in the cytosol. Adenylate Kinase (EC 2.7.4.3), encoded by 1125719.3.1793_17.peg.
- AMP + dTTP <-> ADP + dTDP in the cytosol. adenylate kinase (dTTP), encoded by 1125719.3.1793_17.peg.
- AMP + GTP <-> ADP + GDP in the cytosol. Adentylate Kinase (GTP) (EC 2.7.4.10, 2.7.4.4), encoded by 1125719.3.1793_17.peg.
- ATP -> 3,5-cyclic AMP(1-) + Diphosphate in the cytosol. Adenylate Cyclase (EC 4.6.1.1), encoded by WP_002675536.1 or WP_002675536.1.
- L-aspartate + GTP + IMP -> N6-(1,2-Dicarboxyethyl)-AMP + GDP + 2 H+ + phosphate in the cytosol. Adenylosuccinate Synthase (EC 6.3.4.4), encoded by 1125719.3.717.peg.
- H2O + adenosine 3,5-bismonophosphate(4-) -> AMP + phosphate in the cytosol. 3, 5-Bisphosphate Nucleotidase (EC 3.1.3.7, 3.1.3.97), no gene assigned.
- ATP + Ammonium + UTP -> ADP + CTP + 2 H+ + phosphate in the cytosol. CTP Synthase (NH3) (EC 6.3.4.2), encoded by HMPREF1319_RS05700.
- AMP + CTP <-> ADP + CDP in the cytosol. adenylate kinase (CTP), encoded by 1125719.3.1793_17.peg.
- ATP + CMP <-> ADP + CDP in the cytosol. Cytidylate Kinase (CMP) (EC 2.7.4.14, 2.7.4.25), encoded by HMPREF1319_RS04720 or WP_002675478.1.
- CDP + Reduced thioredoxin -> dCDP + H2O + Oxidized thioredoxin in the cytosol. Ribonucleoside-Diphosphate Reductase (CDP) (EC 1.17.4.1), encoded by HMPREF1319_RS06695 or HMPREF1319_RS02055.
- AMP + dCTP <-> ADP + dCDP in the cytosol. adenylate kinase (dCTP), encoded by 1125719.3.1793_17.peg.
- ATP + dCMP <-> ADP + dCDP in the cytosol. Cytidylate Kinase (dCMP) (EC 2.7.4.13, 2.7.4.14, 2.7.4.25), encoded by HMPREF1319_RS04720 or WP_002675478.1.
- CTP + Reduced thioredoxin -> dCTP + H2O + Oxidized thioredoxin in the cytosol. ribonucleoside-triphosphate reductase (CTP) (EC 1.17.4.2), encoded by HMPREF1319_RS10655.
- ATP + Cytidine -> ADP + CMP + H+ in the cytosol. ATPcytidine 5-Phosphotransferase (EC 2.7.1.213, 2.7.1.48), encoded by WP_002672209.1 or HMPREF1319_RS03220.
- Cytidine + GTP -> CMP + GDP + H+ in the cytosol. cytidine kinase (GTP) (EC 2.7.1.213, 2.7.1.48), encoded by HMPREF1319_RS03220 or WP_002672209.1.
- Cytidine + ITP(3-) -> CMP + H+ + IDP(3-) in the cytosol. ITPcytidine 5-phosphotransferase (EC 2.7.4.14), encoded by WP_002675478.1 or HMPREF1319_RS04720.
- Cytidine + UTP -> CMP + H+ + UDP in the cytosol. UTPcytidine 5-phosphotransferase (EC 2.7.1.48), encoded by HMPREF1319_RS03220 or WP_002672209.1.
- ATP + Deoxyuridine -> ADP + dUMP + H+ in the cytosol. Deoxyuridine Kinase (ATP:Deoxyuridine) (EC 2.7.1.145, 2.7.1.21), encoded by WP_002676216.1 or HMPREF1319_RS04330.
- dUMP + 5,10-Methylenetetrahydrofolate -> 7,8-Dihydrofolate + dTMP in the cytosol. Thymidylate Synthase (EC 2.1.1.45), encoded by 1125719.3.1353_20.peg.
- ATP + dTMP -> ADP + dTDP in the cytosol. DTMP Kinase (EC 2.7.4.12, 2.7.4.13, 2.7.4.9), encoded by WP_002673620.1.
- ATP + dUMP <-> ADP + dUDP in the cytosol. ATP:dUMP Phosphotransferase (EC 3.2.1.18), encoded by WP_002672597.1 or HMPREF1319_RS00215.
- AMP + dUTP <-> ADP + dUDP in the cytosol. adenylate kinase (dUTP), encoded by 1125719.3.1793_17.peg.
- Deoxyuridine + phosphate <-> 2-Deoxy-D-ribose 1-phosphate + uracil in the cytosol. Deoxyuridine Phosphorylase (EC 2.4.2.1, 2.4.2.2, 2.4.2.3, 2.4.2.4), encoded by (HMPREF1319_RS05640 or HMPREF1319_RS02195) or WP_002671979.1.
- H2O + IMP + NAD+ -> H+ + NADH + Xanthosine 5-phosphate in the cytosol. IMP Dehydrogenase (EC 1.1.1.205), encoded by 1125719.3.1063_19.peg.
- ATP + L-glutamine + H2O + Xanthosine 5-phosphate -> AMP + L-glutamate + GMP + 2 H+ + Diphosphate in the cytosol. GMP Synthase (EC 6.3.5.2), encoded by 1125719.3.83_17.peg.
- ATP + GMP <-> ADP + GDP in the cytosol. Guanylate Kinase (GMP:ATP) (EC 2.7.4.8), encoded by (WP_002672597.1 or HMPREF1319_RS00215) or (HMPREF1319_RS00215 or WP_002672597.1).
- dATP + GMP <-> dADP + GDP in the cytosol. guanylate kinase (GMPdATP) (EC 2.7.4.8), encoded by WP_002672597.1 or HMPREF1319_RS00215.
- AMP + dATP <-> ADP + dADP in the cytosol. adenylate kinase (dATP), encoded by 1125719.3.1793_17.peg.
- ATP + dAMP(2-) <-> ADP + dADP in the cytosol. ATP:AMP Phosphotransferase Ec:2.7.4.11, encoded by WP_002673916.1 or WP_034556353.1 or HMPREF1319_RS09185.
- GMP + H2O -> Guanosine + phosphate in the cytosol. 5-Nucleotidase (GMP) (EC 3.1.3.5), encoded by HMPREF1319_RS00805 or HMPREF1319_RS00810.
- H2O + Xanthosine 5-phosphate -> phosphate + xanthosine in the cytosol. 5-Nucleotidase (XMP) (EC 3.1.3.5), encoded by HMPREF1319_RS00810 or HMPREF1319_RS00805.
- phosphate + xanthosine <-> alpha-D-Ribose 1-phosphate + Xanthine in the cytosol. Purine-Nucleoside Phosphorylase (Xanthosine) (EC 2.4.2.-, 2.4.2.1), encoded by (HMPREF1319_RS05640 or HMPREF1319_RS02195) or WP_002671979.1.
- Adenosine + phosphate <-> Adenine + alpha-D-Ribose 1-phosphate in the cytosol. Purine-Nucleoside Phosphorylase (Adenosine) (EC 2.4.2.1), encoded by (HMPREF1319_RS05640 or HMPREF1319_RS02195) or WP_002671979.1.
- ATP + Nucleoside phosphate <-> ADP + Nucleoside diphosphate in the cytosol. ATP:nucleoside-phosphate phosphotransferase, encoded by WP_002672597.1 or HMPREF1319_RS00215.
- AMP + H2O -> Adenosine + phosphate in the cytosol. 5-Nucleotidase (AMP) (EC 3.1.3.5), encoded by HMPREF1319_RS00805 or HMPREF1319_RS00810.
- Adenosine + ATP -> ADP + AMP + H+ in the cytosol. Adenosine Kinase (EC 2.7.1.20, 2.7.1.74), encoded by HMPREF1319_RS04805 or WP_002675508.1.
- H2O + Guanosine 3,5-bis(diphosphate) -> GDP + Diphosphate in the cytosol. guanosine-3,5-bis(diphosphate) 3-diphosphatase (EC 3.1.7.2), encoded by HMPREF1319_RS00385.
- ADP + Reduced thioredoxin -> dADP + H2O + Oxidized thioredoxin in the cytosol. Ribonucleoside-Diphosphate Reductase (ADP) (EC 1.17.4.1), encoded by HMPREF1319_RS06695 or HMPREF1319_RS02055.
- GDP + Reduced thioredoxin -> dGDP + H2O + Oxidized thioredoxin in the cytosol. Ribonucleoside-Diphosphate Reductase (GDP) (EC 1.17.4.1), encoded by HMPREF1319_RS06695 or HMPREF1319_RS02055.
- AMP + dGTP <-> ADP + dGDP in the cytosol. adenylate kinase (dGTP), encoded by 1125719.3.1793_17.peg.
- ATP + dGMP <-> ADP + dGDP in the cytosol. Deoxyguanylate Kinase (dGMP:ATP) (EC 2.7.4.12, 2.7.4.13, 2.7.4.8), encoded by (HMPREF1319_RS00215 or WP_002672597.1) or WP_002673620.1 or (HMPREF1319_RS00215 or WP_002672597.1).
- Reduced thioredoxin + UDP -> dUDP + H2O + Oxidized thioredoxin in the cytosol. Ribonucleoside-Diphosphate Reductase (UDP) (EC 1.17.4.1), encoded by HMPREF1319_RS06695 or HMPREF1319_RS02055.
- ATP + Reduced thioredoxin -> dATP + H2O + Oxidized thioredoxin in the cytosol. ribonucleoside-triphosphate reductase (ATP) (EC 1.17.4.2), encoded by HMPREF1319_RS10655.
- GTP + Reduced thioredoxin -> dGTP + H2O + Oxidized thioredoxin in the cytosol. ribonucleoside-triphosphate reductase (GTP) (EC 1.17.4.2), encoded by HMPREF1319_RS10655.
- dGTP + H2O -> Deoxyguanosine + triphosphate(5-) in the cytosol. Nucleoside triphosphate tripolyhydrolase (EC 3.1.5.1), encoded by HMPREF1319_RS10765 or HMPREF1319_RS00610.
- ATP + Deoxyguanosine -> ADP + dGMP + H+ in the cytosol. ATP:Deoxyguanosine 5-Phosphotransferase (EC 2.7.1.113), encoded by ((HMPREF1319_RS09650 or HMPREF1319_RS09865) and (HMPREF1319_RS09650 or HMPREF1319_RS09865)) or (HMPREF1319_RS09865 or HMPREF1319_RS09650).
- dGMP + H2O -> Deoxyguanosine + phosphate in the cytosol. 5-Nucleotidase (dGMP) (EC 3.1.3.5, 3.1.3.89), encoded by HMPREF1319_RS00810 or HMPREF1319_RS00805.
- AMP + triphosphate(5-) <-> ADP + Diphosphate in the cytosol. adenylate kinase (Inorganic triphosphate) (EC 2.7.4.3), encoded by WP_002673916.1 or WP_034556353.1 or HMPREF1319_RS09185.
- Reduced thioredoxin + UTP -> dUTP + H2O + Oxidized thioredoxin in the cytosol. ribonucleoside-triphosphate reductase (UTP) (EC 1.17.4.2), encoded by HMPREF1319_RS10655.
- ATP + H+ + sulfate -> 5-adenylyl sulfate(2-) + Diphosphate in the cytosol. Sulfate Adenylyltransferase (EC 2.7.7.4), encoded by 1125719.3.1012_10.peg or 1125719.3.2103_9.peg.
- ATP + Thymidine -> ADP + dTMP + H+ in the cytosol. Thymidine Kinase (ATP:Thymidine) (EC 2.7.1.145, 2.7.1.21), encoded by WP_002676216.1 or HMPREF1319_RS04330.
- ATP + UMP <-> ADP + UDP in the cytosol. UMP Kinase (EC 2.7.4.14, 2.7.4.22, 2.7.4.4), encoded by (WP_002673916.1 or WP_034556353.1 or HMPREF1319_RS09185) or (WP_002672597.1 or HMPREF1319_RS00215).
- AMP + UTP <-> ADP + UDP in the cytosol. Uridine triphosphate:AMP phosphotransferase (EC 2.7.4.10), encoded by 1125719.3.1793_17.peg.
- ATP + 2-deoxyadenosine -> ADP + dAMP(2-) + H+ in the cytosol. Deoxyadenosine Kinase (EC 2.7.1.145, 2.7.1.74, 2.7.1.76), encoded by (HMPREF1319_RS09865 or HMPREF1319_RS09650) and (HMPREF1319_RS09865 or HMPREF1319_RS09650).
- dAMP(2-) + H2O -> 2-deoxyadenosine + phosphate in the cytosol. 5-Nucleotidase (dAMP) (EC 3.1.3.5, 3.1.3.89), encoded by HMPREF1319_RS00805 or HMPREF1319_RS00810.

Genes: 1125719.3.1793_17.peg, WP_002673916.1, WP_034556353.1, HMPREF1319_RS09185, WP_002675536.1, HMPREF1319_RS04805, WP_002675508.1, 1125719.3.717.peg, HMPREF1319_RS05700, WP_002672209.1, HMPREF1319_RS03220, WP_002675478.1, HMPREF1319_RS04720, HMPREF1319_RS09865, HMPREF1319_RS09650, HMPREF1319_RS00215, WP_002672597.1, WP_002673620.1, WP_002676216.1, HMPREF1319_RS04330, HMPREF1319_RS05640, HMPREF1319_RS02195, WP_002671979.1, 1125719.3.83_17.peg, 1125719.3.1063_19.peg, HMPREF1319_RS00810, HMPREF1319_RS00805, HMPREF1319_RS10765, HMPREF1319_RS00610, HMPREF1319_RS00385, HMPREF1319_RS06695, HMPREF1319_RS02055, HMPREF1319_RS10655, 1125719.3.1012_10.peg, 1125719.3.2103_9.peg, 1125719.3.1353_20.peg